L-proline biosynthesis in Kalmanozyma brasiliensis GHG001

Class: Amino-acid biosynthesis. Proteins placed by automatic annotation (unreviewed entries).

Sub-pathway: L-glutamate 5-semialdehyde from L-glutamate
Step 2 of 2: glutamate-5-semialdehyde dehydrogenase (EC 1.2.1.41). Genes: PSEUBRA_SCAF4g04915 (V5ES53)
  L-glutamate 5-semialdehyde + phosphate + NADP(+) = L-glutamyl 5-phosphate + NADPH + H(+) [RHEA:19541]

Sub-pathway: L-glutamate 5-semialdehyde from L-ornithine
Step 1 of 1: ornithine aminotransferase (EC 2.6.1.13). Genes: PSEUBRA_SCAF7g04641 (V5ET09)
  a 2-oxocarboxylate + L-ornithine = L-glutamate 5-semialdehyde + an L-alpha-amino acid [RHEA:13877]

Sub-pathway: L-proline from L-glutamate 5-semialdehyde
Step 1 of 1: pyrroline-5-carboxylate reductase (EC 1.5.1.2). Genes: PSEUBRA_SCAF3g03997 (V5ETS5)
  L-proline + NADP(+) = (S)-1-pyrroline-5-carboxylate + NADPH + 2 H(+) [RHEA:14109]
